Lipid metabolism > glycerolipid biosynthesis > phosphatidylethanolamine > CDP-ethanolamine pathway > CTP:phosphorylethanolamine cytidylyltransferase
Zea mays, MapMan bin assignment (PLAZA 5.0)

Identifier: 5.2.4.1.3
Parent bin: Lipid metabolism > glycerolipid biosynthesis > phosphatidylethanolamine > CDP-ethanolamine pathway

Genes assigned to this bin (3):
- LOC100384780 (Ethanolamine-phosphate cytidylyltransferase)
- LOC103654297 (ethanolamine-phosphate cytidylyltransferase)
- LOC109942973 (ethanolamine-phosphate cytidylyltransferase)
